Adenosylcobalamin biosynthesis in Pseudaestuariivita atlantica

Class: Cofactor biosynthesis. Proteins placed by automatic annotation (unreviewed entries).

Sub-pathway: cob(II)yrinate a,c-diamide from precorrin-2 (aerobic route)
Step 9 of 10: hydrogenobyrinic acid a,c-diamide synthase (glutamine-hydrolyzing) (EC 6.3.5.9). Genes: cobB (ATO11_07160, A0A0L1JQM3)
  hydrogenobyrinate + 2 L-glutamine + 2 ATP + 2 H2O = hydrogenobyrinate a,c-diamide + 2 L-glutamate + 2 ADP + 2 phosphate + 2 H(+) [RHEA:12544]

Sub-pathway: adenosylcobalamin from cob(II)yrinate a,c-diamide
Step 2 of 7: corrinoid adenosyltransferase (EC 2.5.1.17). Genes: ATO11_07100 (A0A0L1JQL3)
  2 cob(II)yrinate a,c diamide + reduced [electron-transfer flavoprotein] + 2 ATP = 2 adenosylcob(III)yrinate a,c-diamide + 2 triphosphate + oxidized [electron-transfer flavoprotein] + 3 H(+) [RHEA:11528]
  2 cob(II)alamin + reduced [electron-transfer flavoprotein] + 2 ATP = 2 adenosylcob(III)alamin + 2 triphosphate + oxidized [electron-transfer flavoprotein] + 3 H(+) [RHEA:28671]
Step 2 of 7: corrinoid adenosyltransferase (EC 2.5.1.17). Genes: ATO11_12025 (A0A0L1JP35)
  2 cob(II)alamin + reduced [electron-transfer flavoprotein] + 2 ATP = 2 adenosylcob(III)alamin + 2 triphosphate + oxidized [electron-transfer flavoprotein] + 3 H(+) [RHEA:28671]
  2 cob(II)yrinate a,c diamide + reduced [electron-transfer flavoprotein] + 2 ATP = 2 adenosylcob(III)yrinate a,c-diamide + 2 triphosphate + oxidized [electron-transfer flavoprotein] + 3 H(+) [RHEA:11528]
Step 5 of 7: adenosylcobinamide-phosphate guanylyltransferase (EC 2.7.7.62); adenosylcobinamide kinase (EC 2.7.1.156). Genes: ATO11_07055 (A0A0L1JQK0)
  adenosylcob(III)inamide phosphate + GTP + H(+) = adenosylcob(III)inamide-GDP + diphosphate [RHEA:22712]
  adenosylcob(III)inamide + ATP = adenosylcob(III)inamide phosphate + ADP + H(+) [RHEA:15769]
  adenosylcob(III)inamide + GTP = adenosylcob(III)inamide phosphate + GDP + H(+) [RHEA:15765]
Step 7 of 7: adenosylcobinamide-GDP ribazoletransferase (EC 2.7.8.26). Genes: cobS (ATO11_07045, A0A0L1JQF6)
  alpha-ribazole + adenosylcob(III)inamide-GDP = adenosylcob(III)alamin + GMP + H(+) [RHEA:16049]
  alpha-ribazole 5'-phosphate + adenosylcob(III)inamide-GDP = adenosylcob(III)alamin 5'-phosphate + GMP + H(+) [RHEA:23560]

Not placed at a step:
Member: threonine-phosphate decarboxylase (EC 4.1.1.81). Genes: ATO11_07075 (A0A0L1JQK8)
  O-phospho-L-threonine + H(+) = (R)-1-aminopropan-2-yl phosphate + CO2 [RHEA:11492]
Other members. Genes: cobD (ATO11_07070, A0A0L1JQG1), cobH (ATO11_07125, A0A0L1JQG7), ATO11_07155 (A0A0L1JQH1), cobQ (ATO11_07080, A0A0L1JQK5), ATO11_07135 (A0A0L1JQL4), ATO11_07130 (A0A0L1JQL8), ATO11_07140 (A0A0L1JQN9), ATO11_07145 (A0A0L1JRL7)
